XMP biosynthesis via de novo pathway in Heliocybe sulcata

Class: Purine metabolism. Proteins placed by automatic annotation (unreviewed entries).

Sub-pathway: XMP from IMP
Step 1 of 1: IMP dehydrogenase (EC 1.1.1.205). Genes: OE88DRAFT_1711368 (A0A5C3NI56)
  IMP + NAD(+) + H2O = XMP + NADH + H(+) [RHEA:11708]
